Organism: Modicisalibacter ilicicola DSM 19980. Proteins placed by automatic annotation (unreviewed entries).

Sub-pathway: phenylpyruvate from prephenate
Step 1 of 1: prephenate dehydratase (EC 4.2.1.51); chorismate mutase (EC 5.4.99.5). Genes: SAMN02745148_01985 (A0A1M4ZFA7)
  prephenate + H(+) = 3-phenylpyruvate + CO2 + H2O [RHEA:21648]
  chorismate = prephenate [RHEA:13897]

Pathway: L-phenylalanine biosynthesis (amino-acid biosynthesis) in Modicisalibacter ilicicola DSM 19980.
